# Glyoxylate and dicarboxylate metabolism - Enterobacter soli
KEGG pathway eas00630
Organism: Enterobacter soli (Prokaryotes > Bacteria > Enterobacteria > Enterobacter)
Derived from the reference map by orthology, which does not show that the pathway is active here.
Class: Metabolism > Carbohydrate metabolism

## Glyoxylate cycle (module M00012, complete in this genome)
1. Acetyl-CoA + Oxaloacetate <=> Citrate. Citrate + CoA <=> Acetyl-CoA + H2O + Oxaloacetate (R00351, EC 2.3.3.1). Catalysed by citrate synthase: Entas_1199.
2. Citrate <=> cis-Aconitate. Citrate <=> cis-Aconitate + H2O (R01325, EC 4.2.1.3). Catalysed by aconitate hydratase: Entas_2363; aconitate hydratase 2 / 2-methylisocitrate dehydratase: Entas_0720.
3. cis-Aconitate <=> Isocitrate. Isocitrate <=> cis-Aconitate + H2O (R01900, EC 4.2.1.3). Catalysed by aconitate hydratase: Entas_2363; aconitate hydratase 2 / 2-methylisocitrate dehydratase: Entas_0720.
4. Isocitrate => Glyoxylate. Isocitrate <=> Succinate + Glyoxylate (R00479, EC 4.1.3.1). Catalysed by isocitrate/methylisocitrate lyase: Entas_0241.
5. Acetyl-CoA + Glyoxylate <=> (S)-Malate. (S)-Malate + CoA <=> Acetyl-CoA + H2O + Glyoxylate (R00472, EC 2.3.3.9). Catalysed by malate synthase: Entas_0240.
6. (S)-Malate <=> Oxaloacetate. (S)-Malate + NAD+ <=> Oxaloacetate + NADH + H+ (R00342, EC 1.1.1.37). Catalysed by malate dehydrogenase: Entas_3923.

## Further reactions
* Acetyl-CoA => Acetoacetyl-CoA. 2 Acetyl-CoA <=> CoA + Acetoacetyl-CoA (R00238, EC 2.3.1.9). Catalysed by acetyl-CoA C-acetyltransferase: Entas_3549.
* 2-Phosphoglycolate => Glycolate. 2-Phosphoglycolate + H2O <=> Glycolate + Orthophosphate (R01334, EC 3.1.3.18). Catalysed by phosphoglycolate phosphatase: Entas_4081.
* Hydrogen peroxide => Oxygen. 2 Hydrogen peroxide <=> Oxygen + 2 H2O (R00009, EC 1.11.1.6). Catalysed by catalase: Entas_1730.
* Glyoxylate + L-Glutamate => 2-Oxoglutarate + Glycine. Glycine + 2-Oxoglutarate <=> Glyoxylate + L-Glutamate (R00372, EC 2.6.1.-). Catalysed by 2-aminoadipate transaminase: Entas_3362.
* Glyoxylate => Glycine. L-Alanine + Glyoxylate <=> Pyruvate + Glycine (R00369, EC 2.6.1.-). Catalysed by 2-aminoadipate transaminase: Entas_3362.
* Glycine => L-Serine. 5,10-Methylenetetrahydrofolate + Glycine + H2O <=> Tetrahydrofolate + L-Serine (R00945, EC 2.1.2.1). Catalysed by glycine hydroxymethyltransferase: Entas_3265.
* Hydroxypyruvate => D-Glycerate. D-Glycerate + NAD+ <=> Hydroxypyruvate + NADH + H+ (R01388, EC 1.1.1.81). Catalysed by glyoxylate/hydroxypyruvate/2-ketogluconate reductase: Entas_0190; glyoxylate/hydroxypyruvate reductase: Entas_1568.
* Hydroxypyruvate => D-Glycerate. D-Glycerate + NADP+ <=> Hydroxypyruvate + NADPH + H+ (R01392, EC 1.1.1.79, 1.1.1.81). Catalysed by glyoxylate/hydroxypyruvate/2-ketogluconate reductase: Entas_0190; glyoxylate/hydroxypyruvate reductase: Entas_1568.
* Glycine => Ammonia. Glycine + Tetrahydrofolate + NAD+ <=> 5,10-Methylenetetrahydrofolate + Ammonia + CO2 + NADH + H+ (R01221, EC 1.4.1.27). Catalysed by glycine cleavage system P protein (glycine dehydrogenase): Entas_3587; dihydrolipoyl dehydrogenase: Entas_0716; glycine cleavage system T protein (aminomethyltransferase): Entas_3589; glycine cleavage system H protein: Entas_3588.
* Formate <=> CO2. Formate + NAD+ <=> H+ + CO2 + NADH (R00519, EC 1.17.1.9). Catalysed by formate dehydrogenase major subunit: Entas_4379, Entas_4380; formate dehydrogenase iron-sulfur subunit: Entas_4381; formate dehydrogenase subunit gamma: Entas_4382.
* Glycolaldehyde <=> Glycolate. Glycolaldehyde + NAD+ + H2O <=> Glycolate + NADH + H+ (R01333, EC 1.2.1.21). Catalysed by lactaldehyde dehydrogenase / glycolaldehyde dehydrogenase: Entas_2086.
* Glycolate <=> Glyoxylate. Glycolate + NADP+ <=> Glyoxylate + NADPH + H+ (R00465, EC 1.1.1.79). Catalysed by glyoxylate/hydroxypyruvate/2-ketogluconate reductase: Entas_0190; glyoxylate/hydroxypyruvate reductase: Entas_1568.
* L-Glutamate => L-Glutamine. ATP + L-Glutamate + Ammonia <=> ADP + Orthophosphate + L-Glutamine (R00253, EC 6.3.1.2). Catalysed by glutamine synthetase: Entas_4401.
* D-Glycerate <=> 2-Hydroxy-3-oxopropanoate. D-Glycerate + NAD+ <=> 2-Hydroxy-3-oxopropanoate + NADH + H+ (R01745, EC 1.1.1.60). Catalysed by 2-hydroxy-3-oxopropionate reductase: Entas_3797.
* D-Glycerate <=> 2-Hydroxy-3-oxopropanoate. D-Glycerate + NADP+ <=> 2-Hydroxy-3-oxopropanoate + NADPH + H+ (R01747, EC 1.1.1.60). Catalysed by 2-hydroxy-3-oxopropionate reductase: Entas_3797.
* D-Glycerate => 2-Phospho-D-glycerate. D-Glycerate + ATP <=> 2-Phospho-D-glycerate + ADP (R08572, EC 2.7.1.165). Catalysed by glycerate 2-kinase: Entas_3486, Entas_3796.
* Acetate => Acetyl-CoA. ATP + Acetate + CoA <=> AMP + Diphosphate + Acetyl-CoA (R00235, EC 6.2.1.1). Catalysed by acetyl-CoA synthetase: Entas_0312.
* 4-Hydroxy-2-oxoglutarate <=> Pyruvate + Glyoxylate (R00470, EC 4.1.3.42). Catalysed by 2-dehydro-3-deoxyphosphogluconate aldolase / (4S)-4-hydroxy-2-oxoglutarate aldolase: Entas_2557.
* N-Formylderivatives => Formate. 10-Formyltetrahydrofolate + H2O <=> Formate + Tetrahydrofolate (R00944, EC 3.5.1.10). Catalysed by formyltetrahydrofolate deformylase: Entas_2416.

## Compounds on the reference map, across all species
Oxygen; CO2; Ammonia; Pyruvate; Acetyl-CoA; L-Glutamate; 2-Oxoglutarate; Hydrogen peroxide; Acetate; Oxaloacetate; Glycine; Succinate; Glyoxylate; Formate; L-Glutamine; L-Serine; Succinyl-CoA; Propanoyl-CoA; Glycerone phosphate; Butanoyl-CoA; (S)-Malate; Citrate; Glycolate; Hydroxypyruvate; 3-Phospho-D-glycerate; Oxalate; D-Glycerate; Glycolaldehyde; Isocitrate; Oxalyl-CoA; Acetoacetyl-CoA; cis-Aconitate; meso-Tartaric acid; 2-Phospho-D-glycerate; (S)-Methylmalonyl-CoA; Formyl-CoA; Crotonoyl-CoA; Pentanoyl-CoA; (R,R)-Tartaric acid; Dihydroxyfumarate; 2-Phosphoglycolate; 4-Hydroxy-2-oxoglutarate; 2-Hydroxy-3-oxopropanoate; D-Ribulose 1,5-bisphosphate; (R)-Methylmalonyl-CoA; Ethylene glycol; Mesaconate; 3-Ethylmalate; 3-Oxalomalate; 3-Propylmalate; Formyl phosphate; 2-Hydroxy-3-oxoadipate; 2-Hydroxy-3-oxosuccinate; trans-2,3-Epoxysuccinate; (R)-3-Hydroxybutanoyl-CoA; L-threo-3-Methylaspartate; L-Malyl-CoA; L-erythro-3-Methylmalyl-CoA; 2-Methylfumaryl-CoA; N-Formylderivatives; (2S)-Ethylmalonyl-CoA; (2S)-Methylsuccinyl-CoA; (2R)-Ethylmalonyl-CoA; D-Ribulose 1-phosphate

## Modules complete in this genome
* Glyoxylate cycle (M00012)
* Glycine cleavage system (M00621)

## Related pathways
* Glycolysis / Gluconeogenesis; Citrate cycle (TCA cycle); Pentose phosphate pathway; Ascorbate and aldarate metabolism; Fatty acid degradation; Purine metabolism; Alanine, aspartate and glutamate metabolism; Glycine, serine and threonine metabolism; Pyruvate metabolism; Carbon fixation by Calvin cycle; Vitamin B6 metabolism; Nitrogen metabolism
